EMBL GEMs Lactobacillus crustorum MN047: Pyruvate metabolism
Organism: Lactobacillus crustorum MN047
7 reactions and 7 genes.
The model file names no subsystems; reactions are grouped by the subsystem or pathway that their identifiers have in BiGG, VMH, KEGG or MetaCyc, so a group may be only a fragment of its pathway.

reaction | equation | compartment | EC | gene rule | PMID
Acetaldehyde dehydrogenase (acetylating) | Acetaldehyde + Coenzyme A + Nicotinamide adenine dinucleotide <=> Acetyl-CoA + H+ + Nicotinamide adenine dinucleotide - reduced | cytosol | 1.2.1.10 | WP_075887488.1 | -
Phosphotransacetylase | Acetyl-CoA + Phosphate <=> Acetyl phosphate + Coenzyme A | cytosol | 2.3.1.8 | WP_075887471.1 | -
Acetate kinase | Acetate + ATP <=> Acetyl phosphate + ADP | cytosol | 2.7.2.15 | WP_057866603.1 or WP_075887199.1 | -
Succinyl-CoA:acetate CoA transferase | Acetate + Succinyl-CoA <=> Acetyl-CoA + Succinate | cytosol | 2.8.3.18 | - | -
Aldose reductase (acetol) | Acetol + H+ + Nicotinamide adenine dinucleotide phosphate - reduced => (S)-Propane-1,2-diol + Nicotinamide adenine dinucleotide phosphate | cytosol | - | - | -
D-lactate dehydrogenase | D-Lactate + Nicotinamide adenine dinucleotide <=> H+ + Nicotinamide adenine dinucleotide - reduced + Pyruvate | cytosol | 1.1.1.28 | WP_057867081.1 or WP_057868255.1 | -
Pyruvate Oxidase (2) | H+ + H2O + 1.5 O2 + Phosphate + Pyruvate => Acetyl phosphate + CO2 + 2 Hydrogen peroxide | cytosol | - | WP_057866406.1 | -